Organism: Spirodela polyrhiza
Source: MapMan bin assignment (MapMan store resource 545)

Genes assigned to this bin (1):
- spipo4g0077400

MapMan bin: Cellular respiration > oxidative phosphorylation > cytochrome c > cytochrome c protein
Identifier: 2.4.4.1
Parent bin: Cellular respiration > oxidative phosphorylation > cytochrome c
